MapMan bin: External stimuli response > pathogen > pattern-triggered immunity (PTI) network > bacterial elicitor response > protein kinase (BSK1)
Species: Quercus lobata
Database: MapMan bin assignment (PLAZA 5.0)
Identifier: 26.9.1.1.2
Parent bin: External stimuli response > pathogen > pattern-triggered immunity (PTI) network > bacterial elicitor response

Genes assigned to this bin (2):
- BSK1 (BR-signaling kinase 1)
- LOC115974609 (serine/threonine-protein kinase BSK1-like)
